Target: Eml6
Organism: Rattus norvegicus (translated from human by orthology)
Evidence: text mining, prediction, high-throughput screens or automatic expansion of pathway diagrams; not curated as such by hand
Identifier: A0A8I6A7A1

Text-mined or predicted regulation:
Transcription factors without a cited paper, each regulates transcription of Eml6: A0A0A0MY02, A6HL66, A6IXY6, A6IYS9, A6K7B1, Cdx2, Clock, Meis2, Mynn, Myod1 [ReMap, DoRothEA confidence D]; A0A8I5ZMQ8, Egr1, Esr1, Ets1, Fos, Foxa1, Foxp1, Gata3, Mitf, Prdm14, Tal1, Tfap2c [PAZAR, DoRothEA confidence D]; Hnf4a [PAZAR, ReMap, DoRothEA confidence B]